Rathayibacter_sp__Leaf296_SEED_model (roschlec/phdproject): Fatty acid elongation
Organism: Rathayibacter sp. Leaf296
19 reactions and 8 genes.
The model file names no subsystems; reactions are grouped by the subsystem or pathway that their identifiers have in BiGG, VMH, KEGG or MetaCyc, so a group may be only a fragment of its pathway.

- NAD + (S)-3-Hydroxyhexadecanoyl-CoA <=> NADH + H+ + 3-Oxopalmitoyl-CoA in the cytosol_0. (S)-3-Hydroxyhexadecanoyl-CoA:NAD+ oxidoreductase (EC 1.1.1.211, 1.1.1.35), encoded by ((fig|1736327.6.peg.3175 or fig|1736327.6.peg.1660) and unknown gene) or (fig|1736327.6.peg.3175 or fig|1736327.6.peg.1660).
- Acetyl-CoA + Myristoyl-CoA <=> CoA + 3-Oxopalmitoyl-CoA in the cytosol_0. myristoyl-CoA:acetylCoA C-myristoyltransferase (EC 2.3.1.155, 2.3.1.16), encoded by fig|1736327.6.peg.1661 or fig|1736327.6.peg.2566 or fig|1736327.6.peg.938.
- Acetyl-CoA + Hexanoyl-CoA <=> CoA + 3-Oxooctanoyl-CoA in the cytosol_0. Hexanoyl-CoA:acetyl-CoA C-acyltransferase (EC 2.3.1.16), encoded by fig|1736327.6.peg.938 or fig|1736327.6.peg.2566 or fig|1736327.6.peg.1661.
- NAD + (S)-Hydroxyoctanoyl-CoA <=> NADH + H+ + 3-Oxooctanoyl-CoA in the cytosol_0. (S)-Hydroxyoctanoyl-CoA:NAD+ oxidoreductase (EC 1.1.1.211, 1.1.1.35), encoded by ((fig|1736327.6.peg.3175 or fig|1736327.6.peg.1660) and unknown gene) or (fig|1736327.6.peg.3175 or fig|1736327.6.peg.1660).
- (S)-Hydroxydecanoyl-CoA <=> H2O + (2E)-Decenoyl-CoA in the cytosol_0. (S)-Hydroxydecanoyl-CoA hydro-lyase (EC 4.2.1.17, 4.2.1.74), encoded by fig|1736327.6.peg.1660 or fig|1736327.6.peg.3077 or fig|1736327.6.peg.2002 or fig|1736327.6.peg.609.
- (S)-3-Hydroxydodecanoyl-CoA <=> H2O + (2E)-Dodecenoyl-CoA in the cytosol_0. (S)-3-Hydroxydodecanoyl-CoA hydro-lyase (EC 4.2.1.17, 4.2.1.74), encoded by fig|1736327.6.peg.3077 or fig|1736327.6.peg.2002 or fig|1736327.6.peg.1660 or fig|1736327.6.peg.609.
- NAD + (S)-3-Hydroxytetradecanoyl-CoA <=> NADH + H+ + 3-Oxotetradecanoyl-CoA in the cytosol_0. (S)-3-Hydroxytetradecanoyl-CoA:NAD+ oxidoreductase (EC 1.1.1.211, 1.1.1.35), encoded by (unknown gene and (fig|1736327.6.peg.3175 or fig|1736327.6.peg.1660)) or (fig|1736327.6.peg.1660 or fig|1736327.6.peg.3175).
- Acetyl-CoA + Lauroyl-CoA <=> CoA + 3-Oxotetradecanoyl-CoA in the cytosol_0. Lauroyl-CoA:acetyl-CoA C-acyltransferase (EC 2.3.1.16), encoded by fig|1736327.6.peg.1661 or fig|1736327.6.peg.2566 or fig|1736327.6.peg.938.
- (S)-3-Hydroxyhexadecanoyl-CoA <=> H2O + (2E)-Hexadecenoyl-CoA in the cytosol_0. (S)-3-Hydroxyhexadecanoyl-CoA hydro-lyase (EC 4.2.1.17, 4.2.1.74), encoded by fig|1736327.6.peg.1660 or fig|1736327.6.peg.3077 or fig|1736327.6.peg.2002 or fig|1736327.6.peg.609.
- NAD + (S)-Hydroxydecanoyl-CoA <=> NADH + H+ + 3-Oxodecanoyl-CoA in the cytosol_0. (S)-Hydroxydecanoyl-CoA:NAD+ oxidoreductase (EC 1.1.1.211, 1.1.1.35), encoded by (unknown gene and (fig|1736327.6.peg.1660 or fig|1736327.6.peg.3175)) or (fig|1736327.6.peg.3175 or fig|1736327.6.peg.1660).
- Acetyl-CoA + Octanoyl-CoA <=> CoA + 3-Oxodecanoyl-CoA in the cytosol_0. Octanoyl-CoA:acetyl-CoA C-acyltransferase (EC 2.3.1.16), encoded by fig|1736327.6.peg.1661 or fig|1736327.6.peg.2566 or fig|1736327.6.peg.938.
- (S)-Hydroxyoctanoyl-CoA <=> H2O + (2E)-Octenoyl-CoA in the cytosol_0. (S)-Hydroxyoctanoyl-CoA hydro-lyase (EC 4.2.1.17, 4.2.1.74), encoded by fig|1736327.6.peg.609 or fig|1736327.6.peg.1660 or fig|1736327.6.peg.3077 or fig|1736327.6.peg.2002.
- Acetyl-CoA + Decanoyl-CoA <=> CoA + 3-Oxododecanoyl-CoA in the cytosol_0. Decanoyl-CoA:acetyl-CoA C-acyltransferase (EC 2.3.1.16), encoded by fig|1736327.6.peg.1661 or fig|1736327.6.peg.938 or fig|1736327.6.peg.2566.
- NAD + (S)-3-Hydroxydodecanoyl-CoA <=> NADH + H+ + 3-Oxododecanoyl-CoA in the cytosol_0. (S)-3-Hydroxydodecanoyl-CoA:NAD+ oxidoreductase (EC 1.1.1.211, 1.1.1.35), encoded by ((fig|1736327.6.peg.3175 or fig|1736327.6.peg.1660) and unknown gene) or (fig|1736327.6.peg.1660 or fig|1736327.6.peg.3175).
- NAD + (S)-3-Hydroxyacyl-CoA <=> NADH + H+ + 3-Oxoacyl-CoA in the cytosol_0. (3S)-3-Hydroxyacyl-CoA:NAD+ oxidoreductase (EC 1.1.1.-, 1.1.1.211, 1.1.1.35), encoded by fig|1736327.6.peg.3175 or fig|1736327.6.peg.1660.
- NAD + (S)-Hydroxyhexanoyl-CoA <=> NADH + H+ + 3-Oxohexanoyl-CoA in the cytosol_0. (S)-Hydroxyhexanoyl-CoA:NAD+ oxidoreductase (EC 1.1.1.211, 1.1.1.35), encoded by (unknown gene and (fig|1736327.6.peg.1660 or fig|1736327.6.peg.3175)) or (fig|1736327.6.peg.3175 or fig|1736327.6.peg.1660).
- Acetyl-CoA + Butyryl-CoA <=> CoA + 3-Oxohexanoyl-CoA in the cytosol_0. butanoyl CoA acetyl CoA C butanoyltransferase (EC 2.3.1.16, 2.3.1.9), encoded by (fig|1736327.6.peg.1661 or fig|1736327.6.peg.2566 or fig|1736327.6.peg.938) or (fig|1736327.6.peg.2566 or fig|1736327.6.peg.938).
- (S)-3-Hydroxytetradecanoyl-CoA <=> H2O + (2E)-Tetradecenoyl-CoA in the cytosol_0. (S)-3-Hydroxytetradecanoyl-CoA hydro-lyase (EC 4.2.1.17, 4.2.1.74), encoded by fig|1736327.6.peg.609 or fig|1736327.6.peg.2002 or fig|1736327.6.peg.3077 or fig|1736327.6.peg.1660.
- (S)-Hydroxyhexanoyl-CoA => (2E)-Hexenoyl-CoA + H2O in the cytosol_0. (S)-Hydroxyhexanoyl-CoA hydro-lyase (EC 4.2.1.-, 4.2.1.17, 4.2.1.74), encoded by unknown gene.

Genes: fig|1736327.6.peg.3175, fig|1736327.6.peg.1660, fig|1736327.6.peg.938, fig|1736327.6.peg.2566, fig|1736327.6.peg.1661, fig|1736327.6.peg.3077, fig|1736327.6.peg.2002, fig|1736327.6.peg.609